Pathway: Peptidoglycan biosynthesis - Staphylococcus succinus
KEGG pathway ssuc00550
Organism: Staphylococcus succinus (Prokaryotes > Bacteria > Bacilli > Staphylococcus)
The steps and any description are KEGG's general ones. This genome's genes are matched to them by orthology.
Only part of this genome's gene assignments is listed here.
Class: Metabolism > Glycan biosynthesis and metabolism

Reactions
UDP-N-acetyl-3-(1-carboxyvinyl)-D-glucosamine => UDP-N-acetylmuramate. UDP-N-acetylmuramate + NAD+ <=> UDP-N-acetyl-3-(1-carboxyvinyl)-D-glucosamine + NADH + H+ (R03191, EC 1.3.1.98). Catalysed by UDP-N-acetylmuramate dehydrogenase: murB (ACSSAF_10495).
UDP-N-acetylmuramoyl-L-alanine => UDP-N-acetylmuramoyl-L-alanyl-D-glutamate. ATP + UDP-N-acetylmuramoyl-L-alanine + D-Glutamate <=> ADP + Orthophosphate + UDP-N-acetylmuramoyl-L-alanyl-D-glutamate (R02783, EC 6.3.2.9). Catalysed by UDP-N-acetylmuramoylalanine--D-glutamate ligase: murD (ACSSAF_08730).
UDP-N-acetylmuramoyl-L-alanyl-gamma-D-glutamyl-L-lysine + D-Alanyl-D-alanine => UDPMurNAc(oyl-L-Ala-D-gamma-Glu-L-Lys-D-Ala-D-Ala). ATP + UDP-N-acetylmuramoyl-L-alanyl-gamma-D-glutamyl-L-lysine + D-Alanyl-D-alanine <=> ADP + Orthophosphate + UDPMurNAc(oyl-L-Ala-D-gamma-Glu-L-Lys-D-Ala-D-Ala) (R04573, EC 6.3.2.10). Catalysed by UDP-N-acetylmuramoyl-tripeptide--D-alanyl-D-alanine ligase: ACSSAF_04120.
UDPMurNAc(oyl-L-Ala-D-gamma-Glu-L-Lys-D-Ala-D-Ala) + di-trans,poly-cis-Undecaprenyl phosphate => MurAc(oyl-L-Ala-D-gamma-Glu-L-Lys-D-Ala-D-Ala)-diphospho-undecaprenol. UDPMurNAc(oyl-L-Ala-D-gamma-Glu-L-Lys-D-Ala-D-Ala) + di-trans,poly-cis-Undecaprenyl phosphate <=> UMP + MurAc(oyl-L-Ala-D-gamma-Glu-L-Lys-D-Ala-D-Ala)-diphospho-undecaprenol (R05629, EC 2.7.8.13). Catalysed by phospho-N-acetylmuramoyl-pentapeptide-transferase: mraY (ACSSAF_08735).
UDP-N-acetylmuramoyl-L-alanyl-gamma-D-glutamyl-meso-2,6-diaminopimelate + D-Alanyl-D-alanine => UDP-N-acetylmuramoyl-L-alanyl-D-glutamyl-6-carboxy-L-lysyl-D-alanyl-D-alanine. ATP + UDP-N-acetylmuramoyl-L-alanyl-gamma-D-glutamyl-meso-2,6-diaminopimelate + D-Alanyl-D-alanine <=> ADP + Orthophosphate + UDP-N-acetylmuramoyl-L-alanyl-D-glutamyl-6-carboxy-L-lysyl-D-alanyl-D-alanine (R04617, EC 6.3.2.10). Catalysed by UDP-N-acetylmuramoyl-tripeptide--D-alanyl-D-alanine ligase: ACSSAF_04120.
UDP-N-acetylmuramoyl-L-alanyl-D-glutamyl-6-carboxy-L-lysyl-D-alanyl-D-alanine + di-trans,poly-cis-Undecaprenyl phosphate => Undecaprenyl-diphospho-N-acetylmuramoyl-L-alanyl-D-glutamyl-meso-2,6-diaminopimeloyl-D-alanyl-D-alanine. UDP-N-acetylmuramoyl-L-alanyl-D-glutamyl-6-carboxy-L-lysyl-D-alanyl-D-alanine + di-trans,poly-cis-Undecaprenyl phosphate <=> UMP + Undecaprenyl-diphospho-N-acetylmuramoyl-L-alanyl-D-glutamyl-meso-2,6-diaminopimeloyl-D-alanyl-D-alanine (R05630, EC 2.7.8.13). Catalysed by phospho-N-acetylmuramoyl-pentapeptide-transferase: mraY.
UDP-N-acetyl-3-(1-carboxyvinyl)-D-glucosamine => UDP-N-acetylmuramate. UDP-N-acetylmuramate + NADP+ <=> UDP-N-acetyl-3-(1-carboxyvinyl)-D-glucosamine + NADPH + H+ (R03192, EC 1.3.1.98). Catalysed by UDP-N-acetylmuramate dehydrogenase: murB.

Other genes on the map
ftsW (ACSSAF_08975): cell division peptidoglycan polymerase FtsW [K03588; EC 2.4.99.28]
sgtB (ACSSAF_04720): monofunctional glycosyltransferase [K04478; EC 2.4.99.28]
pbp4 (ACSSAF_10970): serine-type D-Ala-D-Ala carboxypeptidase (penicillin-binding protein 5/6) [K07258; EC 3.4.16.4]
ACSSAF_05490: transglycosylase domain-containing protein [K12551; EC 2.4.99.28]
ACSSAF_06380: peptidoglycan D,D-transpeptidase FtsI family protein [K12553; EC 3.4.-.-]
